AMP biosynthesis via salvage pathway in Chelonobacter oris

Class: Purine metabolism. Proteins placed by automatic annotation (unreviewed entries).

Sub-pathway: AMP from ADP
Step 1 of 1: adenylate kinase (EC 2.7.4.3). Genes: adk (OA57_08980, A0A0A3AK50)
  AMP + ATP = 2 ADP [RHEA:12973]

Sub-pathway: AMP from adenine
Step 1 of 1: adenine phosphoribosyltransferase (EC 2.4.2.7). Genes: apt (OA57_09305, A0A0A3ARV7)
  AMP + diphosphate = 5-phospho-alpha-D-ribose 1-diphosphate + adenine [RHEA:16609]
